MapMan bin: RNA processing > RNA splicing > spliceosome-associated non-snRNP MOS4-associated complex (MAC) > associated components > MAC7 component
Species: Chondrus crispus
Database: MapMan bin assignment (Mercator4 X4, Ensembl Plants 39)
Identifier: 16.4.5.2.3
Parent bin: RNA processing > RNA splicing > spliceosome-associated non-snRNP MOS4-associated complex (MAC) > associated components

Genes assigned to this bin (1):
- CHC_T00010050001 (similar to intron-binding protein aquarius)
